A KEGG organism pathway
Organism: Corynebacterium testudinoris (Prokaryotes > Bacteria > Actinomycetota > Corynebacterium)
The steps and any description are KEGG's general ones. This genome's genes are matched to them by orthology.

## Genes
  secY (CTEST_02250): protein translocase subunit secY/sec61 alpha [K03076]
  CTEST_01850: protein translocase subunit secE/sec61 gamma [K03073]
  CTEST_07085: protein translocase, SecG subunit [K03075]
  secD (CTEST_07425): protein-export membrane protein, SecD/SecF family [K03072]
  secF (CTEST_07420): protein-export membrane protein SecF [K03074]
  CTEST_07430: preprotein translocase, YajC subunit [K03210]
  CTEST_12630: membrane protein insertase, YidC/Oxa1 family, C-terminal domain [K03217]
  CTEST_13140: preprotein translocase subunit [K03217]
  secA1 (CTEST_03165): protein translocase subunit secA [K03070; EC 7.4.2.8]
  secA2 (CTEST_06385): protein translocase subunit secA [K03070; EC 7.4.2.8]
  ffh (CTEST_08545): signal recognition particle subunit FFH/SRP54 (srp54) [K03106; EC 3.6.5.4]
  CTEST_00990: Bacterial small signal recognition particle RNA [K01983]
  CTEST_08565: signal recognition particle-docking protein FtsY [K03110]
  CTEST_11655: arsenite efflux ATP-binding protein ArsA [K01551; EC 7.3.2.7, 7.3.-.-]
  CTEST_06595: twin arginine-targeting protein translocase, TatA/E family [K03116]
  CTEST_04930: twin arginine-targeting protein translocase TatB [K03117]
  tatC (CTEST_06590): twin arginine targeting protein translocase subunit TatC [K03118]
  lepB (CTEST_08380): signal peptidase I [K03100; EC 3.4.21.89]
  CTEST_08845: signal peptidase II [K03101; EC 3.4.23.36]

Name of this pathway: Protein export - Corynebacterium testudinoris
KEGG pathway cted03060
Class: Genetic Information Processing > Folding, sorting and degradation
